Organism: Zostera marina
Source: MapMan bin assignment (PLAZA 5.0)

Genes assigned to this bin (1):
- Zosma03g20810

MapMan bin: Solute transport > carrier-mediated transport > APC superfamily > AAAP family > proline transporter (ProT)
Identifier: 24.2.3.4.3
Parent bin: Solute transport > carrier-mediated transport > APC superfamily > AAAP family
